Protein homeostasis > ubiquitin-proteasome system > 26S proteasome
Anthoceros agrestis, MapMan bin assignment (PLAZA 5.0)

Identifier: 19.2.5
Parent bin: Protein homeostasis > ubiquitin-proteasome system
Child terms with annotated genes: Protein homeostasis > ubiquitin-proteasome system > 26S proteasome > 20S core particle (16); Protein homeostasis > ubiquitin-proteasome system > 26S proteasome > 19S regulatory particle (18); Protein homeostasis > ubiquitin-proteasome system > 26S proteasome > regulation (1)

Protein homeostasis > ubiquitin-proteasome system > 26S proteasome > 20S core particle (16):
- AagrBONN_evm.TU.Sc2ySwM_117.141
- AagrBONN_evm.TU.Sc2ySwM_117.2334
- AagrBONN_evm.TU.Sc2ySwM_117.2612
- AagrBONN_evm.TU.Sc2ySwM_117.2618
- AagrBONN_evm.TU.Sc2ySwM_117.328
- AagrBONN_evm.TU.Sc2ySwM_117.841
- AagrBONN_evm.TU.Sc2ySwM_228.1614
- AagrBONN_evm.TU.Sc2ySwM_228.1798
- AagrBONN_evm.TU.Sc2ySwM_228.1950
- AagrBONN_evm.TU.Sc2ySwM_228.2660
- AagrBONN_evm.TU.Sc2ySwM_228.2883
- AagrBONN_evm.TU.Sc2ySwM_228.3283
- AagrBONN_evm.TU.Sc2ySwM_228.613
- AagrBONN_evm.TU.Sc2ySwM_344.4983
- AagrBONN_evm.TU.Sc2ySwM_344.96
- AagrBONN_evm.TU.Sc2ySwM_369.547

Protein homeostasis > ubiquitin-proteasome system > 26S proteasome > 19S regulatory particle (18):
AagrBONN_evm.TU.Sc2ySwM_117.2578 AagrBONN_evm.TU.Sc2ySwM_228.1521 AagrBONN_evm.TU.Sc2ySwM_117.4022 AagrBONN_evm.TU.Sc2ySwM_228.4449 AagrBONN_evm.TU.Sc2ySwM_228.1456 AagrBONN_evm.TU.Sc2ySwM_117.1325 AagrBONN_evm.TU.Sc2ySwM_228.1533 AagrBONN_evm.TU.Sc2ySwM_228.2982 AagrBONN_evm.TU.Sc2ySwM_344.571 AagrBONN_evm.TU.Sc2ySwM_228.783 AagrBONN_evm.TU.Sc2ySwM_368.1481 AagrBONN_evm.TU.Sc2ySwM_228.88 AagrBONN_evm.TU.Sc2ySwM_368.782 AagrBONN_evm.TU.Sc2ySwM_344.3445 AagrBONN_evm.TU.Sc2ySwM_344.3438 AagrBONN_evm.TU.Sc2ySwM_344.2231 AagrBONN_evm.TU.Sc2ySwM_228.5618 AagrBONN_evm.TU.Sc2ySwM_228.5526

Protein homeostasis > ubiquitin-proteasome system > 26S proteasome > regulation (1):
AagrBONN_evm.TU.Sc2ySwM_344.2315
